# Folate biosynthesis - Selaginella moellendorffii
KEGG pathway smo00790
Organism: Selaginella moellendorffii (Eukaryotes > Plants > other Vascular plants > Ferns)
The steps and any description are KEGG's general ones. This genome's genes are matched to them by orthology.
Class: Metabolism > Metabolism of cofactors and vitamins

Tetrahydrofolate biosynthesis, GTP => THF (module M00126, complete in this genome):
1. GTP => Formamidopyrimidine nucleoside triphosphate. GTP + H2O <=> Formamidopyrimidine nucleoside triphosphate (R00428, EC 3.5.4.16). Catalysed by GTP cyclohydrolase IA: SELMODRAFT_267473, SELMODRAFT_76344.
2. Formamidopyrimidine nucleoside triphosphate => 2,5-Diaminopyrimidine nucleoside triphosphate. Formamidopyrimidine nucleoside triphosphate + H2O <=> 2,5-Diaminopyrimidine nucleoside triphosphate + Formate (R05046, EC 3.5.4.16). Catalysed by GTP cyclohydrolase IA: SELMODRAFT_267473, SELMODRAFT_76344.
3. 2,5-Diaminopyrimidine nucleoside triphosphate <=> 2,5-Diamino-6-(5'-triphosphoryl-3',4'-trihydroxy-2'-oxopentyl)-amino-4-oxopyrimidine (R05048, EC 3.5.4.16). Catalysed by GTP cyclohydrolase IA: SELMODRAFT_267473, SELMODRAFT_76344.
4. 2,5-Diamino-6-(5'-triphosphoryl-3',4'-trihydroxy-2'-oxopentyl)-amino-4-oxopyrimidine => 7,8-Dihydroneopterin 3'-triphosphate. 7,8-Dihydroneopterin 3'-triphosphate + H2O <=> 2,5-Diamino-6-(5'-triphosphoryl-3',4'-trihydroxy-2'-oxopentyl)-amino-4-oxopyrimidine (R04639, EC 3.5.4.16). Catalysed by GTP cyclohydrolase IA: SELMODRAFT_267473, SELMODRAFT_76344.
5. 7,8-Dihydroneopterin 3'-triphosphate => Dihydroneopterin phosphate. Reaction R04638. No gene is listed for this step.
6. Dihydroneopterin phosphate => 7,8-Dihydroneopterin. Reaction R04621. No gene is listed for this step.
* Alternative to steps 5-6: 7,8-Dihydroneopterin 3'-triphosphate => 7,8-Dihydroneopterin. 7,8-Dihydroneopterin 3'-triphosphate + 3 H2O <=> 7,8-Dihydroneopterin + 3 Orthophosphate (R04620, EC 3.1.3.1). Catalysed by alkaline phosphatase D: SELMODRAFT_161470, SELMODRAFT_185926.
7. 7,8-Dihydroneopterin => 6-(Hydroxymethyl)-7,8-dihydropterin. 7,8-Dihydroneopterin <=> Glycolaldehyde + 6-(Hydroxymethyl)-7,8-dihydropterin (R03504, EC 4.1.2.25). Catalysed by 7,8-dihydroneopterin aldolase/epimerase/oxygenase: SELMODRAFT_234163, SELMODRAFT_84592.
8. 6-(Hydroxymethyl)-7,8-dihydropterin => 6-Hydroxymethyl-7,8-dihydropterin diphosphate. ATP + 6-(Hydroxymethyl)-7,8-dihydropterin <=> AMP + 6-Hydroxymethyl-7,8-dihydropterin diphosphate (R03503, EC 2.7.6.3). Catalysed by 2-amino-4-hydroxy-6-hydroxymethyldihydropteridine diphosphokinase / dihydropteroate synthase: SELMODRAFT_102265, SELMODRAFT_80180.
9. From the product of step 7: 6-(Hydroxymethyl)-7,8-dihydropterin => Dihydropteroate. 6-(Hydroxymethyl)-7,8-dihydropterin + 4-Aminobenzoate <=> Dihydropteroate + H2O (R03066, EC 2.5.1.15). Catalysed by 2-amino-4-hydroxy-6-hydroxymethyldihydropteridine diphosphokinase / dihydropteroate synthase: SELMODRAFT_102265, SELMODRAFT_80180.
10. From the product of step 8: 6-Hydroxymethyl-7,8-dihydropterin diphosphate => Dihydropteroate. 6-Hydroxymethyl-7,8-dihydropterin diphosphate + 4-Aminobenzoate <=> Diphosphate + Dihydropteroate (R03067, EC 2.5.1.15). Catalysed by 2-amino-4-hydroxy-6-hydroxymethyldihydropteridine diphosphokinase / dihydropteroate synthase: SELMODRAFT_102265, SELMODRAFT_80180.
11. Dihydropteroate => Dihydrofolate. ATP + Dihydropteroate + L-Glutamate <=> ADP + Orthophosphate + Dihydrofolate (R02237, EC 6.3.2.12, 6.3.2.17). Catalysed by folylpolyglutamate synthase: SELMODRAFT_229276, SELMODRAFT_234236, SELMODRAFT_32076, SELMODRAFT_402687, SELMODRAFT_431032, SELMODRAFT_75567, SELMODRAFT_86713; dihydrofolate synthase: SELMODRAFT_428477, SELMODRAFT_90954.
12. Dihydrofolate <=> Tetrahydrofolate. Tetrahydrofolate + NAD+ <=> Dihydrofolate + NADH + H+ (R00936, EC 1.5.1.3). Catalysed by dihydrofolate reductase / thymidylate synthase: SELMODRAFT_233517, SELMODRAFT_404548. Alternatively: Tetrahydrofolate + NADP+ <=> Dihydrofolate + NADPH + H+ (R00939, EC 1.5.1.3). Catalysed by dihydrofolate reductase / thymidylate synthase: SELMODRAFT_233517, SELMODRAFT_404548.

Molybdenum cofactor biosynthesis, GTP => molybdenum cofactor (module M00880, complete in this genome):
1. GTP => (8S)-3',8-Cyclo-7,8-dihydroguanosine 5'-triphosphate. GTP + S-Adenosyl-L-methionine + Reduced acceptor <=> (8S)-3',8-Cyclo-7,8-dihydroguanosine 5'-triphosphate + 5'-Deoxyadenosine + L-Methionine + Acceptor (R09394, EC 4.1.99.22). Catalysed by GTP 3',8-cyclase: SELMODRAFT_112186, SELMODRAFT_79056.
2. (8S)-3',8-Cyclo-7,8-dihydroguanosine 5'-triphosphate => Precursor Z. (8S)-3',8-Cyclo-7,8-dihydroguanosine 5'-triphosphate + H2O <=> Precursor Z + Diphosphate (R11372, EC 4.6.1.17). Catalysed by cyclic pyranopterin monophosphate synthase: SELMODRAFT_234136, SELMODRAFT_84976.
3. Precursor Z => Molybdopterin. Precursor Z + 2 Thiocarboxy-[sulfur-carrier protein] <=> Molybdopterin + 2 Sulfur-carrier protein (R09395, EC 2.8.1.12). Catalysed by molybdopterin synthase catalytic subunit: SELMODRAFT_104759, SELMODRAFT_89901, SELMODRAFT_89945.
4. Molybdopterin => Adenylated molybdopterin. ATP + Molybdopterin <=> Diphosphate + Adenylated molybdopterin (R09726, EC 2.7.7.75). Catalysed by gephyrin: SELMODRAFT_149120, SELMODRAFT_150666.
5. Adenylated molybdopterin => Molybdoenzyme molybdenum cofactor. Adenylated molybdopterin + Molybdate <=> Molybdoenzyme molybdenum cofactor + AMP + H2O (R09735, EC 2.10.1.1). Catalysed by gephyrin: SELMODRAFT_149120, SELMODRAFT_150666.

Further reactions:
* GTP => 2,5-Diamino-6-(5-phospho-D-ribosylamino)pyrimidin-4(3H)-one. GTP + 4 H2O <=> Formate + 2,5-Diamino-6-(5-phospho-D-ribosylamino)pyrimidin-4(3H)-one + 2 Orthophosphate (R00425, EC 3.5.4.25). Catalysed by 3,4-dihydroxy 2-butanone 4-phosphate synthase / GTP cyclohydrolase II: SELMODRAFT_163744, SELMODRAFT_169117, SELMODRAFT_77333, SELMODRAFT_95163.
* 7,8-Dihydroneopterin => 7,8-Dihydroxanthopterin. 7,8-Dihydroneopterin + Oxygen <=> 7,8-Dihydroxanthopterin + Formate + Glycolaldehyde (R11037, EC 1.13.11.81). Catalysed by 7,8-dihydroneopterin aldolase/epimerase/oxygenase: SELMODRAFT_234163, SELMODRAFT_84592.
* 7,8-Dihydroneopterin <=> 7,8-Dihydromonapterin (R11073, EC 5.1.99.8). Catalysed by 7,8-dihydroneopterin aldolase/epimerase/oxygenase: SELMODRAFT_234163, SELMODRAFT_84592.
* Dihydrofolate <=> Folate. Dihydrofolate + NAD+ <=> Folate + NADH + H+ (R02235, EC 1.5.1.3). Catalysed by dihydrofolate reductase / thymidylate synthase: SELMODRAFT_233517, SELMODRAFT_404548.
* Folate => Tetrahydrofolate. Tetrahydrofolate + 2 NAD+ <=> Folate + 2 NADH + 2 H+ (R00937, EC 1.5.1.3). Catalysed by dihydrofolate reductase / thymidylate synthase: SELMODRAFT_233517, SELMODRAFT_404548.
* Tetrahydrofolate <=> THF-L-glutamate. ATP + Tetrahydrofolate + L-Glutamate <=> ADP + Orthophosphate + THF-L-glutamate (R00942, EC 6.3.2.17). Catalysed by folylpolyglutamate synthase: SELMODRAFT_229276, SELMODRAFT_234236, SELMODRAFT_32076, SELMODRAFT_402687, SELMODRAFT_431032, SELMODRAFT_75567, SELMODRAFT_86713.
* Folate => Tetrahydrofolate. Tetrahydrofolate + 2 NADP+ <=> Folate + 2 NADPH + 2 H+ (R00940, EC 1.5.1.3). Catalysed by dihydrofolate reductase / thymidylate synthase: SELMODRAFT_233517, SELMODRAFT_404548.
* Dihydrofolate <=> Folate. Dihydrofolate + NADP+ <=> Folate + NADPH + H+ (R02236, EC 1.5.1.3). Catalysed by dihydrofolate reductase / thymidylate synthase: SELMODRAFT_233517, SELMODRAFT_404548.
* 6-Pyruvoyltetrahydropterin => 6-Lactoyl-5,6,7,8-tetrahydropterin. 6-Lactoyl-5,6,7,8-tetrahydropterin + NADP+ <=> 6-Pyruvoyltetrahydropterin + NADPH + H+ (R04285, EC 1.1.1.184). Catalysed by carbonyl reductase 1: SELMODRAFT_107407, SELMODRAFT_110901, SELMODRAFT_111807, SELMODRAFT_112611, SELMODRAFT_112669, SELMODRAFT_117556, SELMODRAFT_126117, SELMODRAFT_138880, SELMODRAFT_143767, SELMODRAFT_173170, SELMODRAFT_270248, SELMODRAFT_271526, SELMODRAFT_271617, SELMODRAFT_404603, SELMODRAFT_419963, SELMODRAFT_443296, SELMODRAFT_78232, SELMODRAFT_78745, SELMODRAFT_83967.
* 4a-Hydroxytetrahydrobiopterin => Dihydrobiopterin. 4a-Hydroxytetrahydrobiopterin <=> Dihydrobiopterin + H2O (R04734, EC 4.2.1.96). Catalysed by 4a-hydroxytetrahydrobiopterin dehydratase: SELMODRAFT_119608, SELMODRAFT_426299, SELMODRAFT_430975, SELMODRAFT_97725.
* Sepiapterin => 7,8-Dihydrobiopterin. 7,8-Dihydrobiopterin + NADP+ <=> Sepiapterin + NADPH + H+ (R02975, EC 1.1.1.184). Catalysed by carbonyl reductase 1: SELMODRAFT_107407, SELMODRAFT_110901, SELMODRAFT_111807, SELMODRAFT_112611, SELMODRAFT_112669, SELMODRAFT_117556, SELMODRAFT_126117, SELMODRAFT_138880, SELMODRAFT_143767, SELMODRAFT_173170, SELMODRAFT_270248, SELMODRAFT_271526, SELMODRAFT_271617, SELMODRAFT_404603, SELMODRAFT_419963, SELMODRAFT_443296, SELMODRAFT_78232, SELMODRAFT_78745, SELMODRAFT_83967.
* Molybdoenzyme molybdenum cofactor => Thio-molybdenum cofactor. Molybdoenzyme molybdenum cofactor + L-Cysteine + Reduced acceptor + H+ <=> Thio-molybdenum cofactor + L-Alanine + H2O + Acceptor (R11583, EC 2.8.1.9). Catalysed by molybdenum cofactor sulfurtransferase: SELMODRAFT_173762, SELMODRAFT_180197, SELMODRAFT_446104.
* Chorismate => 4-Amino-4-deoxychorismate. Chorismate + L-Glutamine <=> 4-Amino-4-deoxychorismate + L-Glutamate (R01716, EC 2.6.1.85). Catalysed by para-aminobenzoate synthetase: SELMODRAFT_438741.
* 4-Amino-4-deoxychorismate => 4-Aminobenzoate. 4-Amino-4-deoxychorismate <=> 4-Aminobenzoate + Pyruvate (R05553, EC 4.1.3.38). Catalysed by 4-amino-4-deoxychorismate lyase: SELMODRAFT_117604, SELMODRAFT_230663.
* THF-polyglutamate <=> THF-polyglutamate. ATP + THF-polyglutamate(n) + L-Glutamate <=> ADP + Orthophosphate + THF-polyglutamate(n+1) (R04241, EC 6.3.2.17). Catalysed by folylpolyglutamate synthase: SELMODRAFT_229276, SELMODRAFT_234236, SELMODRAFT_32076, SELMODRAFT_402687, SELMODRAFT_431032, SELMODRAFT_75567, SELMODRAFT_86713.
* THF-polyglutamate => Tetrahydrofolate. THF-polyglutamate + (n-1) H2O <=> Tetrahydrofolate + (n-1) L-Glutamate (R04242, EC 3.4.19.9). Catalysed by gamma-glutamyl hydrolase: SELMODRAFT_109437, SELMODRAFT_177157, SELMODRAFT_423816.

Other genes on the map:
* [EC:3.1.3.1]
* SELMODRAFT_123676: hypothetical protein

Modules complete in this genome:
* Tetrahydrofolate biosynthesis, GTP => THF (M00126)
* Molybdenum cofactor biosynthesis, GTP => molybdenum cofactor (M00880)
